A KEGG organism pathway
Organism: Lonchura striata (white-rumped munia) (Eukaryotes > Animals > Birds > Passeriformes)
The steps and any description are KEGG's general ones. This genome's genes are matched to them by orthology.

Interactions and regulation (reference wiring, genes placed by orthology):
  The complex of WASF1 + ABI2 + BRK1 + NCKAP1/NCKAP1L + CYFIP2/CYFIP1 activates ARPC5 group (ARPC5, ARPC5L, ARPC4, ARPC3, ARPC1A, ARPC1B, ACTR3, ACTR3B, ACTR2, ARPC2).
  ARPC5 group activates ACTG1/ACTB/110479753 [ACTB_G1].
  WNT16 group (WNT16, WNT4, WNT1, WNT2B, WNT2, WNT3, WNT3A, WNT5A, WNT5B, WNT6, WNT7B, WNT7A, WNT8B, WNT8A, WNT10A, WNT11, WNT9A, WNT9B, 110480808 [WNT4], 110474380 [WNT11]) activates the complex of LRP6/LRP5 + FZD9 group (FZD9, FZD10, FZD2, FZD8, FZD5, FZD3, FZD1, FZD7, FZD4, FZD6).
  The complex of LRP6/LRP5 + FZD9 group activates DVL1/DVL3.
  DVL1/DVL3 inhibits the complex of GSK3B + AXIN1/AXIN2 + APC/APC2.
  CDH2 group (CDH2, CDH4, CDH5, CDH7, CDH8, CDH9, CDH10, CDH11, CDH12, CDH13, CDH15, CDH17, CDH18, CDH20, CDH19, CDH23, CDH22, 110482821 [CDH6], 110468793 [CDH1]) dissociates from CTNND1/CTNND2 and CTNNB1.
  CTNND1/CTNND2 activates VAV2/VAV1/VAV3.
  CTNND1/CTNND2 inhibits RHOA.
  VAV2/VAV1/VAV3 activates CDC42 and RAC1/RAC2/RAC3.
  RHOA activates ROCK1/ROCK2.
  ROCK1/ROCK2 indirectly activates CHUK/IKBKB.
  CHUK/IKBKB phosphorylates NFKBIA.
  NFKBIA dissociates from the complex of NFKB1 + RELA.
  CTNNB1 indirectly activates CTNNB1.
  CTNNB1 dissociates from CTNNA3/CTNNA2/CTNNA1.
  CTNNB1 activates the complex of LEF1 group (LEF1, TCF7, TCF7L2, TCF7L1) + CREBBP/EP300.
  CTNNA3/CTNNA2/CTNNA1 inhibits CHUK/IKBKB.
  GSK3B inhibits CTNNB1 by phosphorylation.
  The complex of 110471349 [PCDHA] + 110471328 [PCDHB]/110471350 [PCDHB]/116184138 [PCDHB] + 110483211 [PCDHGA] group (110483211 [PCDHGA], 110483892 [PCDHGA], 116184134 [PCDHGA], 110481538 [PCDHGB], 110483212 [PCDHGB]) inhibits PTK2B and PTK2.
  PTK2B inhibits RAC1/RAC2/RAC3.
  PTK2B inhibits GSK3B by phosphorylation.
  RAC1/RAC2/RAC3 activates WASF1.
  110483211 [PCDHGA] group inhibits CTNNB1.
  AXIN1/AXIN2 activates the complex of GSK3B + APC/APC2 + CSNK1A1.
  PPP1R1B inhibits PPP1CC/PPP1CB/PPP1CA.
  CDH2 group binds CTNNB1, JUP and CTNND1/CTNND2.
  CDH2 group activates EGFR/ERBB2, FGFR1, MET, FLT4/KDR, IGF1R and PDGFRA/PDGFRB.
  CTNND1/CTNND2 activates ARHGAP35.
  ARHGAP35 inhibits RHOA.
  JUP binds CTNNA3/CTNNA2/CTNNA1.
  CTNNA3/CTNNA2/CTNNA1 binds WTIP/LIMD1, ACTG1/ACTB/110479753 [ACTB_G1] and FMN1 group (FMN1, AFDN, LIMA1, TJP1, VCL, ACTN1).
  CTNNA3/CTNNA2/CTNNA1 activates the complex of WWC1 + NF2/110481960 [NF2].
  WTIP/LIMD1 indirectly activates the complex of TEAD1/TEAD3/TEAD4 + YAP1/WWTR1.
  WTIP/LIMD1 inhibits the complex of LATS2/LATS1 + MOB1B.
  The complex of LATS2/LATS1 + MOB1B inhibits the complex of TEAD1/TEAD3/TEAD4 + YAP1/WWTR1 by phosphorylation.
  FMN1 group binds ACTG1/ACTB/110479753 [ACTB_G1].
  CTNNB1 binds CTNNA3/CTNNA2/CTNNA1.
  WWC1 activates the complex of LATS2/LATS1 + MOB1B.
  NF2/110481960 [NF2] activates the complex of SAV1 + STK3.
  The complex of SAV1 + STK3 activates LATS2/LATS1 by phosphorylation.
  PCDH11X group (PCDH11X, PCDH20, PCDH9, PCDH1, PCDH7) inhibits PPP1CC/PPP1CB/PPP1CA and CTNNB1.
  PCDH8 group (PCDH8, PCDH10, PCDH18, PCDH17, PCDH12, PCDH19, 110471325 [PCDH12_17_18]) indirectly activates the complex of GSK3B + APC/APC2 + CSNK1A1.
  PCDH8 group activates TAOK3/TAOK1.
  PCDH8 group binds CDH2/CDH11.
  TAOK3/TAOK1 activates MAP2K3 by phosphorylation.
  MAP2K3 activates MAPK13 group (MAPK13, MAPK14, MAPK11, MAPK12) by phosphorylation.
  MAPK13 group activates the complex of CDH2 + PCDH8 group + TAOK3/TAOK1.
  EGFR/ERBB2 indirectly activates RRAS2 group (RRAS2, MRAS, HRAS, KRAS, NRAS).
  RRAS2 group activates RAF1.
  RAF1 activates MAP2K1/MAP2K2 by phosphorylation.
  MAP2K1/MAP2K2 activates MAPK1 by phosphorylation.
  PCDH8 group binds CDH2 and the complex of WASF1 + ABI2 + BRK1 + NCKAP1/NCKAP1L + CYFIP2/CYFIP1.
  The complex of WASF1 + ABI2 + BRK1 + NCKAP1/NCKAP1L + CYFIP2/CYFIP1 activates ARPC5 group.
  ACTG1/ACTB/110479753 [ACTB_G1] indirectly activates CDH2 and GABRR3 group (GABRR3, GABRA2, GABRA4, GABRA5, GABRA6, GABRA1, GABRB1, GABRB3, GABRB2, GABRD, GABRG1, GABRG3, GABRG2, GABRP, 110478758 [GABRR], 110479169 [GABRR], 110472673 [GABRA], 110472627 [GABRE], 110473606 [GABRP], 110467865 [GABRQ]).
  PCDH8 group binds GABRR3 group.
  ERBIN inhibits SHOC2.
  SHOC2 activates RRAS2 group.
  PKP1 inhibits the complex of YWHAQ group (YWHAQ, YWHAB, YWHAZ, YWHAE, YWHAH, YWHAG) + YAP1/WWTR1.
  PKP2 indirectly activates YAP1/WWTR1.
  PCDH15 binds CDH23.
  CDH23 binds USH1C/USH1G.
  USH1C/USH1G binds MYO1B group (MYO1B, MYO1E, MYO1D, MYO1A, MYO1F, MYO1H, MYO1C, MYO7A).
  CDH23 binds PCDH15.
  PCDH15 binds the complex of LHFPL6 group (LHFPL6, LHFPL4, LHFPL3, LHFPL5, LHFPL2) + TMIE + TMC2 group (TMC2, TMC6, TMC3, TMC7, TMC5, TMC1) + CIB2.
  WNT16 group activates the complex of LRP6/LRP5 + FZD9 group.
  The complex of LRP6/LRP5 + FZD9 group indirectly activates CTNNB1.
  CTNNB1 activates the complex of LEF1 group + CREBBP/EP300.
  The complex of DSG2/110468139 [DSG4] + DSC1 binds the complex of PKP3/PKP1/PKP2 + DSP + JUP.
  The complex of DSG2/110468139 [DSG4] + DSC1 indirectly activates GJA1 and SCN3B group (SCN3B, SCN2B, SCN4B, 110484322 [SCN1B], 110484531 [SCN5A], 110484562 [SCN5A]).
  The complex of PKP3/PKP1/PKP2 + DSP + JUP binds KRT23 group (KRT23, KRT20, KRT18, KRT8, DES, VIM, 110471857 [KRT1], 110471858 [KRT1], 110471859 [KRT1], 110471860 [KRT1], 110471893 [KRT1], 110471894 [KRT1], 110471896 [KRT1], 110471926 [KRT1], 116183104 [KRT1], 110477813 [KRT2], 110477814 [KRT2], 110477815 [KRT2], 110477816 [KRT2], 110477818 [KRT2], 110477824 [KRT2], 110477826 [KRT2], 110477827 [KRT2], 110477828 [KRT2], 110477829 [KRT2], 110477830 [KRT2], 110477831 [KRT2]).
  JUP inhibits CTNNB1.
  DCHS2/DCHS1 binds FAT4.
  FAT4 binds AMOTL2/AMOTL1, the complex of MPDZ + PALS1 and ATN1/RERE.
  CELSR3/CELSR2/CELSR1 binds the complex of CELSR3/CELSR2/CELSR1 + VANGL2/VANGL1.
  FAT1/FAT3/FAT2 binds ATN1/RERE, ABI2 group (ABI2, NCKAP1, NCKAP1L, CYFIP2, CYFIP1, BRK1, WASF1) and EVL/ENAH.
  VANGL2/VANGL1 activates PRICKLE2/PRICKLE1.
  WNT5A group (WNT5A, WNT5B, WNT11, 110474380 [WNT11]) activates the complex of CELSR3/CELSR2/CELSR1 + FZD9 group.
  The complex of CELSR3/CELSR2/CELSR1 + FZD9 group activates the complex of DVL1/DVL3 + ANKRD6.
  The complex of DVL1/DVL3 + ANKRD6 activates DAAM2/DAAM1.
  The complex of DVL1/DVL3 + ANKRD6 indirectly activates RAC1/RAC2/RAC3.
  DAAM2/DAAM1 dissociates from RHOA.
  RHOA indirectly activates MAPK8/MAPK10/MAPK9.
  RAC1/RAC2/RAC3 indirectly activates MAPK8/MAPK10/MAPK9.

Genes:
  110468793: cadherin-1 [K05689]
  CDH2 (110468131): cadherin-2 [K06736]
  CDH4 (110483549): cadherin-4 isoform X1 [K06797]
  CDH5 (110472754): cadherin-5 [K06533]
  110482821: cadherin-6 isoform X1 [K06798]
  CDH7 (110478003): cadherin-7 isoform X1 [K06799]
  CDH8 (110479557): cadherin-8 [K06800]
  CDH9 (110482818): cadherin-9 isoform X1 [K06801]
  CDH10 (110479271): cadherin-10 [K06802]
  CDH11 (110472755): cadherin-11 [K06803]
  CDH12 (110479281): cadherin-12 [K06804]
  CDH13 (110476360): cadherin-13 isoform X1 [K06808]
  CDH15 (110468827): cadherin-15 [K06809]
  CDH17 (110477437): cadherin-17 [K06811]
  CDH18 (110468460): cadherin-18 isoform X1 [K06805]
  CDH19 (110470886): cadherin-19 [K06806]
  CDH20 (110482823): cadherin-20 [K06807]
  CDH22 (110476156): cadherin-22 [K06812]
  CDH23 (110469896): cadherin-23 [K06813]
  CTNND1 (110484985): catenin delta-1 isoform X1 [K05690]
  CTNND2 (110474747): catenin delta-2 isoform X1 [K23491]
  VAV2 (110477626): guanine nucleotide exchange factor VAV2 isoform X1 [K05730]
  VAV1 (110479075): proto-oncogene vav-like [K05730]
  VAV3 (110479620): guanine nucleotide exchange factor VAV3 [K05730]
  CDC42 (110472241): cell division control protein 42 homolog isoform X1 [K04393]
  RAC1 (110475527): ras-related C3 botulinum toxin substrate 1 [K04392]
  RAC2 (110483874): ras-related C3 botulinum toxin substrate 2 [K07860]
  RAC3 (110472410): ras-related C3 botulinum toxin substrate 3 isoform X1 [K07861]
  RHOA (110472045): transforming protein RhoA [K04513]
  ROCK1 (110482370): rho-associated protein kinase 1 isoform X1 [K04514; EC 2.7.11.39]
  ROCK2 (110467944): rho-associated protein kinase 2 isoform X1 [K17388; EC 2.7.11.39]
  CTNNB1 (110475943): catenin beta-1 [K02105]
  WNT2B (110475395): protein Wnt-2b [K00182]
  WNT2 (110483525): protein Wnt-2 [K00182]
  WNT3 (110475618): LOW QUALITY PROTEIN: proto-oncogene Wnt-3 [K00312]
  WNT3A (110475709): protein Wnt-3a [K00312]
  WNT4 (110472242): protein Wnt-4 [K00408]
  110480808: LOW QUALITY PROTEIN: protein Wnt-4-like [K00408]
  WNT5A (110472531): protein Wnt-5a [K00444]
  WNT5B (110472984): protein Wnt-5b [K00444]
  WNT6 (110468403): protein Wnt-6 [K00445]
  WNT7B (110470371): protein Wnt-7b isoform X1 [K00572]
  WNT7A (110479430): protein Wnt-7a [K00572]
  WNT8B (110480021): protein Wnt-8b [K00714]
  WNT8A (110482746): protein Wnt-8a [K00714]
  WNT9A (110475711): protein Wnt-9a [K01064]
  WNT9B (110482329): protein Wnt-9b [K01064]
  WNT10A (110468404): protein Wnt-10a [K01357]
  WNT11 (110471642): protein Wnt-11 isoform X1 [K01384]
  110474380: protein Wnt-11b [K01384]
  WNT16 (110483518): protein Wnt-16 [K01558]
  WNT1 (110480394): proto-oncogene Wnt-1 [K03209]
  FZD2 (110475615): frizzled-2 [K02235]
  FZD3 (110480679): frizzled-3 [K02329]
  FZD4 (110478391): frizzled-4 [K02354]
  FZD8 (110477294): frizzled-8 [K02375]
  FZD5 (110484582): frizzled-5 [K02375]
  FZD6 (110479283): frizzled-6 [K02376]
  FZD1 (110482425): frizzled-1 [K02432]
  FZD7 (110484593): frizzled-7 [K02432]
  FZD9 (110475897): frizzled-9 [K02842]
  FZD10 (110478430): frizzled-10 [K02842]
  LRP6 (110472952): low-density lipoprotein receptor-related protein 6 isoform X1 [K03068]
  LRP5 (110484491): low-density lipoprotein receptor-related protein 5 [K03068]
  DVL1 (110470338): segment polarity protein dishevelled homolog DVL-1 [K02353]
  DVL3 (110477924): segment polarity protein dishevelled homolog DVL-3 isoform X1 [K02353]
  GSK3B (110480689): glycogen synthase kinase-3 beta isoform X1 [K03083; EC 2.7.11.26]
  AXIN1 (110480560): axin-1 isoform X1 [K02157]
  AXIN2 (110473992): axin-2 [K04385]
  APC (110467601): adenomatous polyposis coli protein isoform X1 [K02085]
  APC2 (110480191): adenomatous polyposis coli protein 2 [K02085]
  TCF7 (110481074): transcription factor 7 isoform X1 [K02620]
  TCF7L1 (110478270): LOW QUALITY PROTEIN: transcription factor 7-like 1 [K04490]
  TCF7L2 (110468252): transcription factor 7-like 2 isoform X3 [K04491]
  LEF1 (110468005): lymphoid enhancer-binding factor 1 isoform X1 [K04492]
  CREBBP (110476109): CREB-binding protein isoform X1 [K04498; EC 2.3.1.48]
  EP300 (110483149): histone acetyltransferase p300 [K04498; EC 2.3.1.48]
  CTNNA3 (110469868): catenin alpha-3 [K05691]
  CTNNA2 (110473314): catenin alpha-2 isoform X1 [K05691]
  CTNNA1 (110478312): catenin alpha-1 isoform X1 [K05691]
  CHUK (110474031): inhibitor of nuclear factor kappa-B kinase subunit alpha [K04467; EC 2.7.11.10]
  IKBKB (110473406): inhibitor of nuclear factor kappa-B kinase subunit beta [K07209; EC 2.7.11.10]
  NFKBIA (110477285): NF-kappa-B inhibitor alpha [K04734]
  RELA (110478845): transcription factor p65 [K04735]
  NFKB1 (110471151): nuclear factor NF-kappa-B p105 subunit isoform X2 [K02580]
  JUP (110471855): junction plakoglobin [K10056]
  WWC1 (110469668): protein KIBRA isoform X1 [K16685]
  NF2 (110474143): merlin isoform X1 [K16684]
  110481960: merlin [K16684]
  MOB1B (110470143): MOB kinase activator 1B isoform X1 [K06685]
  LATS2 (110475664): serine/threonine-protein kinase LATS2 [K08791; EC 2.7.11.1]
  LATS1 (110476037): serine/threonine-protein kinase LATS1 isoform X1 [K08791; EC 2.7.11.1]
  STK3 (110470068): serine/threonine-protein kinase 3 [K04412]
  SAV1 (110474779): protein salvador homolog 1 [K16686]
  YAP1 (110470014): transcriptional coactivator YAP1 isoform X1 [K16687]
  WWTR1 (110478361): WW domain-containing transcription regulator protein 1 isoform X1 [K16820]
  TEAD1 (110469106): transcriptional enhancer factor TEF-1 isoform X1 [K09448]
  TEAD3 (110473456): transcriptional enhancer factor TEF-5 isoform X1 [K09448]
  TEAD4 (110480749): transcriptional enhancer factor TEF-3 [K09448]
  WTIP (110473826): Wilms tumor protein 1-interacting protein [K16682]
  LIMD1 (110480158): LIM domain-containing protein 1 [K16682]
  ACTG1 (110472460): actin, cytoplasmic 2 [K05692]
  110479753: actin, cytoplasmic type 5 [K05692]
  ACTB (110481083): actin, cytoplasmic 1 [K05692]
  FMN1 (110475271): formin-1 isoform X1 [K10367]
  AFDN (110477937): afadin isoform X5 [K05702]
  LIMA1 (110478537): LIM domain and actin-binding protein 1 isoform X1 [K23026]
  TJP1 (110471403): tight junction protein ZO-1 isoform X1 [K05701]
  VCL (110480780): vinculin isoform X1 [K05700]
  ACTN1 (110474004): alpha-actinin-1 isoform X1 [K05699]
  ARHGAP35 (110481240): rho GTPase-activating protein 35 [K05732]
  EGFR (110471171): epidermal growth factor receptor isoform X1 [K04361; EC 2.7.10.1]
  ERBB2 (110471930): receptor tyrosine-protein kinase erbB-2 [K05083; EC 2.7.10.1]
  FGFR1 (110473397): fibroblast growth factor receptor 1 isoform X2 [K04362; EC 2.7.10.1]
  MET (110477141): hepatocyte growth factor receptor isoform X1 [K05099; EC 2.7.10.1]
  KDR (110470474): vascular endothelial growth factor receptor 2 [K05098; EC 2.7.10.1]
  FLT4 (110482723): vascular endothelial growth factor receptor 3 [K05097; EC 2.7.10.1]
  IGF1R (110482986): insulin-like growth factor 1 receptor isoform X1 [K05087; EC 2.7.10.1]
  PDGFRA (110469831): platelet-derived growth factor receptor alpha isoform X1 [K04363; EC 2.7.10.1]
  PDGFRB (110482721): platelet-derived growth factor receptor beta [K05089; EC 2.7.10.1]
  HRAS (110484448): GTPase HRas [K02833]
  KRAS (110474885): GTPase KRas isoform X1 [K07827]
  NRAS (110473049): GTPase NRas [K07828]
  MRAS (110468317): ras-related protein M-Ras [K07831]
  RRAS2 (110470110): ras-related protein R-Ras2 [K07830]
  RAF1 (110470647): RAF proto-oncogene serine/threonine-protein kinase isoform X1 [K04366; EC 2.7.11.1]
  MAP2K1 (110482957): dual specificity mitogen-activated protein kinase kinase 1 [K04368; EC 2.7.12.2]
  MAP2K2 (110478470): dual specificity mitogen-activated protein kinase kinase 2 [K04369; EC 2.7.12.2]
  MAPK1 (110481332): mitogen-activated protein kinase 1 [K04371; EC 2.7.11.24]
  ERBIN (110472589): erbin isoform X1 [K12796]
  SHOC2 (110468260): leucine-rich repeat protein SHOC-2 [K19613]
  YWHAQ (110467956): 14-3-3 protein theta [K16197]
  YWHAB (110469283): 14-3-3 protein beta/alpha [K16197]
  YWHAZ (110470076): 14-3-3 protein zeta/delta [K16197]
  YWHAE (110482070): 14-3-3 protein epsilon isoform X1 [K06630]
  YWHAH (110481367): 14-3-3 protein eta [K16198]
  YWHAG (110482063): 14-3-3 protein gamma [K16198]
  DSC1 (110468141): desmocollin-1 [K07601]
  DSG2 (110468135): desmoglein-2 [K07597]
  110468139: desmoglein-1 [K07599]
  PKP1 (110469205): plakophilin-1 [K10387]
  PKP2 (110480423): plakophilin-2 [K12642]
  PKP3 (110485053): LOW QUALITY PROTEIN: plakophilin-3 [K28841]
  DSP (110472670): desmoplakin isoform X1 [K10381]
  110471857: keratin, type I cytoskeletal 14 [K07604]
  110471858: keratin, type I cytoskeletal 13 [K07604]
  110471859: keratin, type I cytoskeletal 16-like [K07604]
  110471860: keratin, type I cytoskeletal 19-like [K07604]
  KRT23 (110471862): keratin, type I cytoskeletal 23-like [K07604]
  110471893: keratin, type I cytoskeletal 13 [K07604]
  110471894: keratin, type I cytoskeletal 10 [K07604]
  110471896: keratin, type I cytoskeletal 12-like isoform X1 [K07604]
  110471926: keratin, type I cytoskeletal 19 [K07604]
  KRT20 (110471928): keratin, type I cytoskeletal 20 [K07604]
  KRT18 (110477812): keratin, type I cytoskeletal 18 [K07604]
  116183104: keratin, type I cytoskeletal 15-like [K07604]
  110477813: keratin, type II cytoskeletal 8 [K07605]
  110477814: keratin, type II cytoskeletal 75 [K07605]
  110477815: keratin, type II cytoskeletal 6B-like [K07605]
  110477816: keratin, type II cytoskeletal cochleal-like [K07605]
  110477818: keratin, type II cytoskeletal 80 [K07605]
  110477824: keratin, type II cytoskeletal 4 [K07605]
  KRT8 (110477825): keratin, type II cytoskeletal 8 [K07605]
  110477826: keratin, type II cytoskeletal 3 [K07605]
  110477827: keratin, type II cytoskeletal 3 [K07605]
  110477828: keratin, type II cytoskeletal 6A-like isoform X1 [K07605]
  110477829: keratin, type II cytoskeletal 6A-like [K07605]
  110477830: keratin, type II cytoskeletal 6A-like [K07605]
  110477831: keratin, type II cytoskeletal cochleal [K07605]
  DES (110468409): desmin [K07610]
  VIM (110482467): vimentin [K07606]
  GJA1 (110479665): gap junction alpha-1 protein [K07372]
  110484531: LOW QUALITY PROTEIN: sodium channel protein type 5 subunit alpha-like [K04838]
  110484562: sodium channel protein type 5 subunit alpha [K04838]
  110484322: sodium channel subunit beta-1 [K04845]
  SCN2B (110470409): sodium channel subunit beta-2 isoform X1 [K04846]
  SCN3B (110468178): sodium channel regulatory subunit beta-3 [K04847]
  SCN4B (116184454): sodium channel subunit beta-4 [K04848]
  110471349: protocadherin alpha-C1 isoform X1 [K16493]
  110483211: protocadherin gamma-A10-like [K16495]
  110483892: protocadherin gamma-A5-like [K16495]
  116184134: protocadherin gamma-A10-like [K16495]
  110481538: protocadherin gamma-B3 [K16496]
  110483212: protocadherin gamma-B3 [K16496]
  110471328: protocadherin beta-16 [K16494]
  110471350: protocadherin beta-2-like [K16494]
  116184138: protocadherin beta-15-like [K16494]
  NCKAP1 (110471680): nck-associated protein 1 isoform X1 [K05750]
  NCKAP1L (110484382): nck-associated protein 1-like [K05750]
  ABI2 (110471092): abl interactor 2 isoform X1 [K05751]
  CYFIP2 (110470808): cytoplasmic FMR1-interacting protein 2 isoform X1 [K05749]
  CYFIP1 (110479389): cytoplasmic FMR1-interacting protein 1 isoform X1 [K05749]
  BRK1 (110472026): protein BRICK1 [K05752]
  WASF1 (110483707): actin-binding protein WASF1 isoform X1 [K05753]
  ACTR2 (110484884): actin-related protein 2 isoform X1 [K17260]
  ACTR3 (110480596): actin-related protein 3 [K18584]
  ACTR3B (110484534): actin-related protein 3B [K18584]
  ARPC1A (110481153): actin-related protein 2/3 complex subunit 1A [K05757]
  ARPC1B (110481683): actin-related protein 2/3 complex subunit 1B [K05757]
  ARPC2 (110468335): actin-related protein 2/3 complex subunit 2 [K05758]
  ARPC3 (110471765): actin-related protein 2/3 complex subunit 3 [K05756]
  ARPC4 (110471127): actin-related protein 2/3 complex subunit 4 [K05755]
  ARPC5 (110467806): actin-related protein 2/3 complex subunit 5 [K05754]
  ARPC5L (110477681): actin-related protein 2/3 complex subunit 5-like protein [K05754]
  PTK2B (110477410): protein-tyrosine kinase 2-beta [K05871; EC 2.7.10.2]
  PTK2 (110471669): focal adhesion kinase 1 isoform X1 [K05725; EC 2.7.10.2]
  CSNK1A1 (110471445): casein kinase I isoform X1 [K08957; EC 2.7.11.1]
  ADAM10 (110471419): disintegrin and metalloproteinase domain-containing protein 10 [K06704; EC 3.4.24.81]
  PSEN1 (110472139): presenilin-1 isoform X1 [K04505; EC 3.4.23.-]
  PSEN2 (110473970): presenilin-2 isoform X1 [K04522; EC 3.4.23.-]
  PSENEN (110483482): gamma-secretase subunit PEN-2 [K06170]
  110484567: gamma-secretase subunit PEN-2 [K06170]
  NCSTN (110476926): nicastrin [K06171]
  APH1A (110476810): gamma-secretase subunit APH-1A [K06172]
  110484179: gamma-secretase subunit Aph-1b [K06172]
  PCDH11X (110469592): protocadherin-11 X-linked isoform X1 [K16498]
  PCDH20 (110470900): protocadherin-20 [K16498]
  PCDH9 (110475076): protocadherin-9 isoform X5 [K16498]
  PCDH1 (110477377): protocadherin-1 isoform X4 [K16498]
  PCDH7 (110484013): protocadherin-7 isoform X2 [K16498]
  PCDH8 (110470889): protocadherin-8 isoform X1 [K16499, K28835]
  PCDH10 (110468233): protocadherin-10 isoform X1 [K16499, K28836]
  110471325: protocadherin-10 [K16499, K28836]
  PCDH18 (110468230): protocadherin-18 isoform X1 [K16499]
  PCDH17 (110470854): protocadherin-17 isoform X1 [K16499]
  PCDH12 (110477371): protocadherin-12 [K16499]
  PCDH19 (110469594): protocadherin-19 isoform X1 [K16499, K28837]
  PPP1CC (110478165): serine/threonine-protein phosphatase PP1-gamma catalytic subunit [K06269; EC 3.1.3.16]
  PPP1CB (110482805): serine/threonine-protein phosphatase PP1-beta catalytic subunit [K06269; EC 3.1.3.16]
  PPP1CA (110485072): serine/threonine-protein phosphatase PP1-alpha catalytic subunit [K06269; EC 3.1.3.16]
  PPP1R1B (110471935): protein phosphatase 1 regulatory subunit 1B [K15494]
  RYK (110476471): tyrosine-protein kinase RYK isoform X1 [K05128; EC 2.7.10.1]
  TAOK3 (110481359): serine/threonine-protein kinase TAO3 isoform X1 [K04429; EC 2.7.11.1]
  TAOK1 (110482047): serine/threonine-protein kinase TAO1 isoform X1 [K04429; EC 2.7.11.1]
  MAP2K3 (110481212): dual specificity mitogen-activated protein kinase kinase 3 isoform X1 [K04432; EC 2.7.12.2]
  MAPK13 (110473464): mitogen-activated protein kinase 13 [K04441; EC 2.7.11.24]
  MAPK14 (110473465): mitogen-activated protein kinase 14 isoform X1 [K04441; EC 2.7.11.24]
  MAPK11 (110484504): mitogen-activated protein kinase 11 [K04441; EC 2.7.11.24]
  MAPK12 (110484512): mitogen-activated protein kinase 12 isoform X1 [K04441; EC 2.7.11.24]
  GABRA2 (110467679): gamma-aminobutyric acid receptor subunit alpha-2 [K05175]
  GABRA4 (110467850): gamma-aminobutyric acid receptor subunit alpha-4 isoform X1 [K05175]
  110472673: gamma-aminobutyric acid receptor subunit alpha-3 isoform X1 [K05175]
  GABRA5 (110479407): gamma-aminobutyric acid receptor subunit alpha-5 [K05175]
  GABRA6 (110481031): gamma-aminobutyric acid receptor subunit alpha-6 [K05175]
  GABRA1 (110481069): gamma-aminobutyric acid receptor subunit alpha-1 [K05175]
  GABRB1 (110467952): gamma-aminobutyric acid receptor subunit beta-1 isoform X1 [K05181]
  GABRB3 (110479406): gamma-aminobutyric acid receptor subunit beta-3 [K05181]
  GABRB2 (110481073): gamma-aminobutyric acid receptor subunit beta-2 isoform X1 [K05181]
  GABRD (110470325): gamma-aminobutyric acid receptor subunit delta isoform X1 [K05184]
  110472627: gamma-aminobutyric acid receptor subunit gamma-4 [K05185]
  GABRG1 (110467603): gamma-aminobutyric acid receptor subunit gamma-1 [K05186]
  GABRG3 (110479400): gamma-aminobutyric acid receptor subunit gamma-3 isoform X1 [K05186]
  GABRG2 (110481066): gamma-aminobutyric acid receptor subunit gamma-2 isoform X1 [K05186]
  110473606: gamma-aminobutyric acid receptor subunit pi [K05189]
  GABRP (110475697): gamma-aminobutyric acid receptor subunit pi [K05189]
  110467865: gamma-aminobutyric acid receptor subunit beta-4 isoform X1 [K05192]
  110478758: gamma-aminobutyric acid receptor subunit rho-1 [K05190]
  110479169: gamma-aminobutyric acid receptor subunit rho-2 [K05190]
  GABRR3 (110481499): gamma-aminobutyric acid receptor subunit rho-3 [K05190]
  PCDH15 (110473259): protocadherin-15 isoform X1 [K16500]
  USH1C (110468061): harmonin isoform X1 [K21877]
  USH1G (110484697): pre-mRNA splicing regulator USH1G [K21878]
  MYO7A (110472336): unconventional myosin-VIIa [K10359]
  MYO1B (110471107): unconventional myosin-Ib isoform X1 [K10356]
  MYO1E (110471414): unconventional myosin-Ie isoform X1 [K10356]
  MYO1D (110475604): unconventional myosin-Id [K10356]
  MYO1A (110477064): unconventional myosin-Ia isoform X2 [K10356]
  MYO1F (110478016): unconventional myosin-If [K10356]
  MYO1H (110478137): unconventional myosin-Ih [K10356]
  MYO1C (110482071): unconventional myosin-Ic [K10356]
  LHFPL6 (110468579): LHFPL tetraspan subfamily member 6 protein [K23893]
  LHFPL4 (110471362): LHFPL tetraspan subfamily member 4 protein [K23893]
  LHFPL3 (110472728): LHFPL tetraspan subfamily member 3 protein isoform X1 [K23893]
  LHFPL5 (110473466): LHFPL tetraspan subfamily member 5 protein [K23893]
  LHFPL2 (110479759): LHFPL tetraspan subfamily member 2 protein [K23893]
  TMIE (110476949): transmembrane inner ear expressed protein [K23907]
  TMC2 (110471069): transmembrane channel-like protein 2 [K21988]
  TMC6 (110472453): transmembrane channel-like protein 6 [K21988]
  TMC3 (110474182): transmembrane channel-like protein 3 [K21988]
  TMC7 (110475477): transmembrane channel-like protein 7 [K21988]
  TMC5 (110475591): transmembrane channel-like protein 5 [K21988]
  TMC1 (110476489): LOW QUALITY PROTEIN: transmembrane channel-like protein 1 [K21988]
  CIB2 (110479831): calcium and integrin-binding family member 2 [K23837]
  DCHS2 (110470521): protocadherin-23 [K16507]
  DCHS1 (110474962): protocadherin-16 [K16507]
  FAT4 (110484366): protocadherin Fat 4 [K16669]
  AMOTL2 (110476460): angiomotin-like protein 2 [K06104]
  AMOTL1 (110478398): angiomotin-like protein 1 [K06104]
  MPDZ (110468033): multiple PDZ domain protein isoform X1 [K06095]
  PALS1 (110473990): protein PALS1 [K06091]
  ATN1 (110480839): atrophin-1 [K05626]
  RERE (110474398): arginine-glutamic acid dipeptide repeats protein isoform X1 [K05628]
  FAT1 (110474792): protocadherin Fat 1 [K16506]
  FAT3 (110478411): protocadherin Fat 3 isoform X1 [K16506]
  ENAH (110477502): protein enabled homolog isoform X1 [K05746]
  EVL (110481199): ena/VASP-like protein isoform X1 [K23487]
  FAT2 (110482737): protocadherin Fat 2 [K16506, K28839]
  CELSR1 (110467631): cadherin EGF LAG seven-pass G-type receptor 1 [K04600]
  CELSR2 (110480031): cadherin EGF LAG seven-pass G-type receptor 2 [K04601]
  CELSR3 (110470736): cadherin EGF LAG seven-pass G-type receptor 3 [K04602]
  VANGL2 (110476908): vang-like protein 2 [K04510]
  VANGL1 (110480726): vang-like protein 1 [K04510]
  PRICKLE2 (110474111): prickle-like protein 2 isoform X1 [K04511]
  PRICKLE1 (110478577): prickle-like protein 1 [K04511]
  ANKRD6 (110478715): ankyrin repeat domain-containing protein 6 isoform X3 [K21435]
  DAAM2 (110476643): disheveled-associated activator of morphogenesis 2 isoform X1 [K04512]
  DAAM1 (110484080): disheveled-associated activator of morphogenesis 1 [K04512]
  MAPK8 (110475182): mitogen-activated protein kinase 8 isoform X1 [K04440; EC 2.7.11.24]
  MAPK10 (110480954): mitogen-activated protein kinase 10 isoform X1 [K04440; EC 2.7.11.24]
  MAPK9 (110482776): mitogen-activated protein kinase 9 isoform X1 [K04440; EC 2.7.11.24]

The pathway described above: Cadherin signaling - Lonchura striata (white-rumped munia)
KEGG pathway lsr04519
